# neurodevelopmental disorder with hypotonia, epilepsy, and absent speech

Organism: Mus musculus
Source: Rat Genome Database disease ontology annotations
Evidence codes: ISO sequence orthology

An autosomal recessive intellectual developmental disorder characterized by infantile hypotonia, profoundly impaired motor and cognitive development, absent speech, and early-onset seizures that has material basis in homozygous or compound heterozygous mutation in the UNC13A gene on chromosome 19p13.

Genes annotated directly (1):
- Unc13a (unc-13 homolog A): ISO from OMIM; ISO from ClinVar PMID:25741868

Identifier: DOID:0061252
Parent terms: is a autosomal recessive intellectual developmental disorder
